Pyruvate metabolism - Bombus vancouverensis nearcticus
KEGG pathway bvan00620
Organism: Bombus vancouverensis nearcticus (Eukaryotes > Animals > Insects > Hymenoptera)
Projected from a reference pathway through KEGG orthologs, so not all of it need apply to this organism.
Class: Metabolism > Carbohydrate metabolism

Pyruvate oxidation, pyruvate => acetyl-CoA (module M00307, complete in this genome)
(1) Pyruvate + Thiamin diphosphate => 2-(alpha-Hydroxyethyl)thiamine diphosphate. Pyruvate + Thiamin diphosphate <=> 2-(alpha-Hydroxyethyl)thiamine diphosphate + CO2 (R00014, EC 1.2.4.1). Catalysed by pyruvate dehydrogenase E1 component subunit alpha: 117153509, 117158298; pyruvate dehydrogenase E1 component subunit beta: Pdhb (117158048).
(2) 2-(alpha-Hydroxyethyl)thiamine diphosphate + Enzyme N6-(lipoyl)lysine <=> [Dihydrolipoyllysine-residue acetyltransferase] S-acetyldihydrolipoyllysine + Thiamin diphosphate (R03270, EC 1.2.4.1). Catalysed by pyruvate dehydrogenase E1 component subunit alpha: 117153509, 117158298; pyruvate dehydrogenase E1 component subunit beta: Pdhb.
(3) [Dihydrolipoyllysine-residue acetyltransferase] S-acetyldihydrolipoyllysine <=> Acetyl-CoA + Enzyme N6-(dihydrolipoyl)lysine. Acetyl-CoA + Enzyme N6-(dihydrolipoyl)lysine <=> CoA + [Dihydrolipoyllysine-residue acetyltransferase] S-acetyldihydrolipoyllysine (R02569, EC 2.3.1.12). Catalysed by pyruvate dehydrogenase E2 component (dihydrolipoyllysine-residue acetyltransferase): 117160079, muc (117161376).
- Alternative to steps 1-3: Pyruvate => Acetyl-CoA. Pyruvate + CoA + NAD+ <=> Acetyl-CoA + CO2 + NADH + H+ (R00209, EC 1.2.1.104). Catalysed by pyruvate dehydrogenase E1 component subunit alpha: 117153509, 117158298; pyruvate dehydrogenase E1 component subunit beta: Pdhb; dihydrolipoyl dehydrogenase: 117156978; pyruvate dehydrogenase E2 component (dihydrolipoyllysine-residue acetyltransferase): 117160079, muc.
(4) Enzyme N6-(dihydrolipoyl)lysine <=> Enzyme N6-(lipoyl)lysine. Enzyme N6-(dihydrolipoyl)lysine + NAD+ <=> Enzyme N6-(lipoyl)lysine + NADH + H+ (R07618, EC 1.8.1.4). Catalysed by dihydrolipoyl dehydrogenase: 117156978.

Further reactions
- (S)-Malate <=> Pyruvate + CO2. (S)-Malate + NADP+ <=> Pyruvate + CO2 + NADPH + H+ (R00216, EC 1.1.1.40). Catalysed by malate dehydrogenase (oxaloacetate-decarboxylating)(NADP+): Men (117157280), 117166353.
- Oxaloacetate <=> (S)-Malate. (S)-Malate + NAD+ <=> Oxaloacetate + NADH + H+ (R00342, EC 1.1.1.37). Catalysed by malate dehydrogenase: Mdh1 (117155928), 117159823; malate dehydrogenase: 117154846, Mdh2 (117162297), 117164629.
- Phosphoenolpyruvate => Pyruvate. ATP + Pyruvate <=> ADP + Phosphoenolpyruvate (R00200, EC 2.7.1.40). Catalysed by pyruvate kinase: 117159642, 117159643.
- Acetyl phosphate => Acetate. Acetyl phosphate + H2O <=> Acetate + Orthophosphate (R00317, EC 3.6.1.7). Catalysed by acylphosphatase: 117157331, 117161641.
- Acetate <=> Acetyl adenylate. ATP + Acetate <=> Diphosphate + Acetyl adenylate (R00316, EC 6.2.1.1). Catalysed by acetyl-CoA synthetase: AcCoAS (117159377).
- Acetyl adenylate <=> Acetyl-CoA. Acetyl adenylate + CoA <=> AMP + Acetyl-CoA (R00236, EC 6.2.1.1). Catalysed by acetyl-CoA synthetase: AcCoAS.
- Acetyl-CoA => Acetoacetyl-CoA. 2 Acetyl-CoA <=> CoA + Acetoacetyl-CoA (R00238, EC 2.3.1.9). Catalysed by acetyl-CoA C-acetyltransferase: Acat1 (117155215), Acat2 (117157598).
- Pyruvate => Oxaloacetate. ATP + Pyruvate + HCO3- <=> ADP + Orthophosphate + Oxaloacetate (R00344, EC 6.4.1.1). Catalysed by pyruvate carboxylase: PCB (117154885).
- Acetyl-CoA => Malonyl-CoA. ATP + Acetyl-CoA + HCO3- <=> ADP + Orthophosphate + Malonyl-CoA (R00742, EC 6.4.1.2). Catalysed by acetyl-CoA carboxylase / biotin carboxylase 1: ACC (117157082).
- Phosphoenolpyruvate => Pyruvate. Nucleoside triphosphate + Pyruvate <=> NDP + Phosphoenolpyruvate (R02320, EC 2.7.1.40). Catalysed by pyruvate kinase: 117159642, 117159643.
- Oxaloacetate <=> Phosphoenolpyruvate. GTP + Oxaloacetate <=> GDP + Phosphoenolpyruvate + CO2 (R00431, EC 4.1.1.32). Catalysed by phosphoenolpyruvate carboxykinase (GTP): 117154098.
- Oxaloacetate <=> Phosphoenolpyruvate. ITP + Oxaloacetate <=> IDP + Phosphoenolpyruvate + CO2 (R00726, EC 4.1.1.32). Catalysed by phosphoenolpyruvate carboxykinase (GTP): 117154098.
- (S)-Malate <=> Fumarate. (S)-Malate <=> Fumarate + H2O (R01082, EC 4.2.1.2). Catalysed by fumarate hydratase, class II: 117156120.
- (S)-Lactate <=> Pyruvate. (S)-Lactate + NAD+ <=> Pyruvate + NADH + H+ (R00703, EC 1.1.1.27). Catalysed by L-lactate dehydrogenase: 117153490, 117153491, 117153594, 117153610.
- Ethanol <=> Acetaldehyde. Ethanol + NADP+ <=> Acetaldehyde + NADPH + H+ (R00746, EC 1.1.1.2). Catalysed by alcohol dehydrogenase (NADP+): 117155238, 117156278.
- Acetaldehyde <=> Acetate. Acetaldehyde + NAD+ + H2O <=> Acetate + NADH + H+ (R00710, EC 1.2.1.3). Catalysed by aldehyde dehydrogenase (NAD+): 117161329, Aldh (117161878); aldehyde dehydrogenase family 7 member A1: Aldh7A1 (117163584).
- Ethanol <=> Acetaldehyde. Ethanol + NAD+ <=> Acetaldehyde + NADH + H+ (R00754, EC 1.1.1.1). Catalysed by S-(hydroxymethyl)glutathione dehydrogenase / alcohol dehydrogenase: Fdh (117162752).
- (R)-S-Lactoylglutathione => (R)-Lactate. (R)-S-Lactoylglutathione + H2O <=> Glutathione + (R)-Lactate (R01736, EC 3.1.2.6). Catalysed by hydroxyacylglutathione hydrolase: 117159406.
- (R)-Lactaldehyde <=> Methylglyoxal. (R)-Lactaldehyde + NAD+ <=> Methylglyoxal + NADH + H+ (R02527, EC 1.1.1.79). Catalysed by glyoxylate/hydroxypyruvate reductase: 117156714, 117157054.
- (R)-S-Lactoylglutathione <=> Methylglyoxal. (R)-S-Lactoylglutathione <=> Glutathione + Methylglyoxal (R02530, EC 4.4.1.5). Catalysed by lactoylglutathione lyase: Glo1 (117159763).

Other genes on the map
- 117164492: fumarylacetoacetate hydrolase domain-containing protein 2A isoform X1 [K29029; EC 5.3.2.2]

Compounds on the reference map, across all species
Pyruvate; Acetyl-CoA; Acetate; Oxaloacetate; Succinate; Formate; Thiamin diphosphate; Phosphoenolpyruvate; Malonyl-CoA; Acetaldehyde; Fumarate; (S)-Malate; (S)-Lactate; Acetyl phosphate; (R)-Lactate; Acetoacetyl-CoA; (S)-Lactaldehyde; Ethanol; Methylglyoxal; (R)-Lactaldehyde; (R)-2-Hydroxybutane-1,2,4-tricarboxylate; (R)-2-Ethylmalate; alpha-Isopropylmalate; Acetylenedicarboxylate; (R)-S-Lactoylglutathione; 2-Hydroxyethylenedicarboxylate; 2-(alpha-Hydroxyethyl)thiamine diphosphate; Acetyl adenylate; 2-Propylmalate; Enzyme N6-(lipoyl)lysine; Enzyme N6-(dihydrolipoyl)lysine; [Dihydrolipoyllysine-residue acetyltransferase] S-acetyldihydrolipoyllysine

Modules complete in this genome
- Pyruvate oxidation, pyruvate => acetyl-CoA (M00307)

Related pathways
- Glycolysis / Gluconeogenesis; Citrate cycle (TCA cycle); Fatty acid biosynthesis; Alanine, aspartate and glutamate metabolism; Glycine, serine and threonine metabolism; Valine, leucine and isoleucine biosynthesis; Glyoxylate and dicarboxylate metabolism; Propanoate metabolism; Butanoate metabolism; Nicotinate and nicotinamide metabolism
